L-tryptophan biosynthesis in Cobetia crustatorum

Class: Amino-acid biosynthesis. Proteins placed by automatic annotation (unreviewed entries).

Sub-pathway: L-tryptophan from chorismate
Step 1 of 5: anthranilate synthase (EC 4.1.3.27). Genes: trpE (FQP86_16990, A0A558HE82)
  chorismate + L-glutamine = anthranilate + pyruvate + L-glutamate + H(+) [RHEA:21732]
Step 2 of 5: anthranilate phosphoribosyltransferase (EC 2.4.2.18). Genes: trpD (FQP86_17000, A0A558HE13)
  N-(5-phospho-beta-D-ribosyl)anthranilate + diphosphate = 5-phospho-alpha-D-ribose 1-diphosphate + anthranilate [RHEA:11768]
Step 3 of 5: phosphoribosylanthranilate isomerase (EC 5.3.1.24). Genes: trpF (FQP86_00745, A0A558HXZ4)
  N-(5-phospho-beta-D-ribosyl)anthranilate = 1-(2-carboxyphenylamino)-1-deoxy-D-ribulose 5-phosphate [RHEA:21540]
Step 4 of 5: indole-3-glycerol-phosphate synthase (EC 4.1.1.48). Genes: trpC (FQP86_17005, A0A558HE80)
  1-(2-carboxyphenylamino)-1-deoxy-D-ribulose 5-phosphate + H(+) = (1S,2R)-1-C-(indol-3-yl)glycerol 3-phosphate + CO2 + H2O [RHEA:23476]
Step 5 of 5: tryptophan synthase (EC 4.2.1.20). Genes: trpA (FQP86_00670, A0A558HWW8), trpB (FQP86_00675, A0A558HWX0)
  (1S,2R)-1-C-(indol-3-yl)glycerol 3-phosphate + L-serine = D-glyceraldehyde 3-phosphate + L-tryptophan + H2O [RHEA:10532]
